lansoprazole pharmacokinetics pathway
Chlorocebus sabaeus, Rat Genome Database Pathway Ontology annotations

The pathway of processing - absorption, distribution, metabolism or elimination - of lansoprazole, a compound in the class of proton pump inhibitors pharmacologically related to omeprazole. Genetic variations can result in changes in the availability of the drug.

Identifier: PW:0001964
Parent terms: is a lansoprazole drug pathway
Evidence codes: ISO sequence orthology

Genes annotated directly (2):
- ATP4B (ATPase H+/K+ transporting subunit beta): ISO from SMPDB
- ATP4A (ATPase H+/K+ transporting subunit alpha): ISO from SMPDB
